One subsystem of EMBL GEMs Melioribacter roseus P3M 2, a genome-scale metabolic model of Melioribacter roseus P3M 2: 13 reactions and 8 genes.
The model file names no subsystems; reactions are grouped by the subsystem or pathway that their identifiers have in BiGG, VMH, KEGG or MetaCyc, so a group may be only a fragment of its pathway.

1. Dihydroxy acid dehydratase  2 3 dihydroxy 3 methylpentanoate
   (R)-2,3-Dihydroxy-3-methylpentanoate → H2O + R 2 Oxo 3 methylpentanoate  (cytosol)
   Genes: WP_014854921.1

2. Isoleucine dehydrogenase, EC 1.4.1.20, 1.4.1.9
   H2O + L-Isoleucine + NAD+ ⇌ H+ + NADH + Ammonium + R 2 Oxo 3 methylpentanoate  (cytosol)

3. Imidazole glycerol 3 phosphate synthase, EC 2.4.2.-, 4.1.3.-, 4.3.2.
   L-Glutamine + 5-[(5-phospho-1-deoxyribulos-1-ylamino)methylideneamino]-1-(5-phosphoribosyl)imidazole-4-carboxamide → 5-Amino-1-(5-Phospho-D-ribosyl)imidazole-4-carboxamide + D-erythro-1-(Imidazol-4-yl)glycerol 3-phosphate + L-Glutamate + 2 H+  (cytosol)
   Genes: WP_041356135.1

4. Histidinol phosphate transaminase, EC 2.6.1.9
   L-Glutamate + 3-(Imidazol-4-yl)-2-oxopropyl phosphate → 2-Oxoglutarate + H+ + L-Histidinol phosphate  (cytosol)
   Genes: WP_014857337.1

5. Ornithine transaminase, EC 2.6.1.13
   2-Oxoglutarate + L Ornithine → L-Glutamate + L-Glutamate 5-semialdehyde  (cytosol)
   Genes: WP_014856328.1

6. Ornithine transacetylase, EC 2.3.1.35
   N2-Acetyl-L-ornithine + L-Glutamate ⇌ N-Acetyl-L-glutamate + L Ornithine  (cytosol)
   Genes: WP_014855597.1

7. Ornithine carbamoyltransferase, EC 2.1.3.3
   Carbamoyl phosphate + L Ornithine ⇌ L-Citrulline + H+ + Phosphate  (cytosol)
   Genes: WP_014854831.1

8. Imidazolonepropionase, EC 3.5.2, 3.5.2.7
   H2O + 4-Imidazolone-5-propanoate → N-Formimidoyl-L-glutamate  (cytosol)
   Genes: WP_014854735.1

9. O succinylhomoserine lyase  methanethiol, EC 4.2.99.9
   O-Succinyl-L-homoserine + Methanethiol → H+ + L-Methionine + Succinate  (cytosol)

10. L methionine R oxide  H2O2
   Hydrogen peroxide + L-Methionine → H2O + L methionine R oxide  (cytosol)
   Genes: WP_014856707.1

11. L methionine R oxide reductase  trdrd
   Reduced thioredoxin + L methionine R oxide → H2O + L-Methionine + Oxidized thioredoxin  (cytosol)
   Genes: WP_014856707.1

12. L methionine S oxide reductase  H2O2
   Hydrogen peroxide + L-Methionine → H2O + L Methionine S oxide  (cytosol)
   Genes: WP_014856707.1

13. L methionine S oxide reductase  trdrd, EC 1.8.4.13, 1.8.4.14
   Reduced thioredoxin + L Methionine S oxide → H2O + L-Methionine + Oxidized thioredoxin  (cytosol)
   Genes: WP_014856707.1

Subsystem: Amino acids and related molecules